CTP biosynthesis via de novo pathway in Maribacter aurantiacus

Class: Pyrimidine metabolism. Proteins placed by automatic annotation (unreviewed entries).

Sub-pathway: UDP from UMP (UMPK route)
Step 1 of 1: UMP kinase (EC 2.7.4.22). Genes: pyrH (FEK29_12655, A0A5R8M3U6)
  UMP + ATP = UDP + ADP [RHEA:24400]

Sub-pathway: CTP from UDP
Step 2 of 2: CTP synthase (glutamine hydrolyzing) (EC 6.3.4.2). Genes: pyrG (FEK29_14865, A0A5R8M0B4)
  UTP + L-glutamine + ATP + H2O = CTP + L-glutamate + ADP + phosphate + 2 H(+) [RHEA:26426]
  L-glutamine + H2O = L-glutamate + NH4(+) [RHEA:15889]
  UTP + NH4(+) + ATP = CTP + ADP + phosphate + 2 H(+) [RHEA:16597]
